Pentose and glucuronate interconversion in Flavobacterium alkalisoli

Class: Carbohydrate metabolism. Proteins placed by automatic annotation (unreviewed entries).

Member: mannonate dehydratase (EC 4.2.1.8). Genes: uxuA (FUA48_15810, A0A5B9G1P9)
  D-mannonate = 2-dehydro-3-deoxy-D-gluconate + H2O [RHEA:20097]
Member: glucuronate isomerase (EC 5.3.1.12). Genes: uxaC (FUA48_15815, A0A5B9FYT2)
  aldehydo-D-galacturonate = keto-D-tagaturonate [RHEA:27702]
  D-glucuronate = D-fructuronate [RHEA:13049]
